# Phenylalanine metabolism - Methylorubrum thiocyanatum JCM 10893
KEGG pathway mthc00360
Organism: Methylorubrum thiocyanatum JCM 10893
Derived from the reference map by orthology, which does not show that the pathway is active here.
Only part of this genome's gene assignments is listed here.
Class: Metabolism > Amino acid metabolism

[Reactions]
- Phenylpyruvate <=> L-Phenylalanine. L-Phenylalanine + 2-Oxoglutarate <=> Phenylpyruvate + L-Glutamate (R00694, EC 2.6.1.9). Catalysed by histidinol-phosphate aminotransferase: hisC (JCM10893A_20980).
